Predicted complex ITGA2-ITGA3
Organism: Homo sapiens
Complex Portal accession: CPX-18009

Components:
1. ITGA2 (Integrin alpha-2, UniProt P17301)
2. ITGA3 (Integrin alpha-3, UniProt P26006)

hu.MAP: huMAP3_02968.1
Evidence: machine learning method evidence used in automatic assertion (ECO:0008004)